N(7)-methylguanine-tRNA biosynthesis in Gelatoporia subvermispora B

Class: tRNA modification. Proteins placed by automatic annotation (unreviewed entries).

Member: tRNA (guanine(46)-N(7))-methyltransferase (EC 2.1.1.33). Genes: TRM8 (CERSUDRAFT_126066, M2Q8T9), TRM8 (CERSUDRAFT_56936, M2R513)
  guanosine(46) in tRNA + S-adenosyl-L-methionine = N(7)-methylguanosine(46) in tRNA + S-adenosyl-L-homocysteine [RHEA:42708]
